UDP-N-acetyl-alpha-D-glucosamine biosynthesis in Cognatiyoonia koreensis

Class: Nucleotide-sugar biosynthesis. Proteins placed by automatic annotation (unreviewed entries).

Sub-pathway: UDP-N-acetyl-alpha-D-glucosamine from N-acetyl-alpha-D-glucosamine 1-phosphate
Step 1 of 1: UDP-N-acetylglucosamine diphosphorylase (EC 2.7.7.23); glucosamine-1-phosphate N-acetyltransferase (EC 2.3.1.157). Genes: glmU (SAMN04488515_0655, A0A1I0NJP5)
  N-acetyl-alpha-D-glucosamine 1-phosphate + UTP + H(+) = UDP-N-acetyl-alpha-D-glucosamine + diphosphate [RHEA:13509]
  alpha-D-glucosamine 1-phosphate + acetyl-CoA = N-acetyl-alpha-D-glucosamine 1-phosphate + CoA + H(+) [RHEA:13725]
